Pathway: Virion - Hepatitis viruses - Hemicordylus capensis (graceful crag lizard)
KEGG pathway hcg03272
Organism: Hemicordylus capensis (graceful crag lizard) (Eukaryotes > Animals > Reptiles > Squamata)
Genes are placed on KEGG's reference pathway by orthology. The organism may not use every step.
Class: Genetic Information Processing > Information processing in viruses

[Genes]
- DPP4 (128340135): dipeptidyl peptidase 4 [K01278; EC 3.4.14.5]
- EGFR (128329427): epidermal growth factor receptor isoform X1 [K04361; EC 2.7.10.1]
- 128328008: putative claudin-24 [K06087]
- CLDN15 (128329323): claudin-15 [K06087]
- CLDN7 (128330333): claudin-7 [K06087]
- CLDN12 (128331754): claudin-12 [K06087]
- 128332027: claudin-9-like [K06087]
- 128332158: claudin-4-like [K06087]
- CLDN25 (128333982): putative claudin-25 [K06087]
- CLDN2 (128335522): claudin-2 [K06087]
- 128336004: claudin-3-like [K06087]
- 128336005: claudin-4-like [K06087]
- 128336116: claudin-3-like [K06087]
- CLDN5 (128338260): claudin-5 [K06087]
- CLDN19 (128338421): claudin-19 [K06087]
- 128338639: claudin-16-like [K06087]
- 128338726: claudin-16-like isoform X1 [K06087]
- CLDN23 (128341909): claudin-23 [K06087]
- 128343840: claudin-7-like [K06087]
- CLDN20 (128344110): claudin-20 isoform X1 [K06087]
- CLDN1 (128349023): claudin-1 [K06087]
- 128349042: claudin-10-like [K06087]
- 128349052: claudin-10-like [K06087]
- 128349096: claudin-34-like isoform X1 [K06087]
- 128349142: claudin-34-like [K06087]
- 128349192: claudin-34-like [K06087]
- 128349219: claudin-10-like [K06087]
- 128349266: claudin-34-like isoform X1 [K06087]
- 128349279: claudin-34-like isoform X1 [K06087]
- 128349847: claudin-34-like isoform X1 [K06087]
- 128350857: claudin-34-like [K06087]
- 128350858: claudin-34-like isoform X1 [K06087]
- 128350859: claudin-34-like isoform X1 [K06087]
- CLDN10 (128351047): claudin-10 [K06087]
- 128351123: claudin-34-like [K06087]
- 128351144: claudin-34-like isoform X1 [K06087]
- 128351186: claudin-8-like [K06087]
- 128351463: claudin-34-like [K06087]
- CLDN14 (128351586): claudin-14 [K06087]
- CLDN18 (128351703): claudin-18 [K06087]
- 128351821: claudin-10-like [K06087]
- 128351868: claudin-8-like [K06087]
- CLDN11 (128352160): claudin-11 [K06087]
- 128352193: claudin-34-like isoform X1 [K06087]
- 128352194: claudin-34-like [K06087]
- 128352195: claudin-34-like isoform X1 [K06087]
- CLDN16 (128352264): claudin-16 [K06087]
- 128352525: claudin-15-like [K06087]
- OCLN (128347315): occludin [K06088]
- 128348198: occludin [K06088]
- HSPG2 (128338382): basement membrane-specific heparan sulfate proteoglycan core protein isoform X1 [K06255]
- CD9 (128328558): CD9 antigen [K06460]
- 128339773: tetraspanin-6-like [K06497]
- CD63 (128345547): CD63 antigen [K06497]
- CD81 (128323506): CD81 antigen [K06508]
- LAMP2 (128335537): lysosome-associated membrane glycoprotein 2 isoform X1 [K06528]
- LAMP1 (128349893): lysosome-associated membrane glycoprotein 1 [K06528]
- TACSTD2 (128322219): tumor-associated calcium signal transducer 2 [K06737]
- EPCAM (128322432): epithelial cell adhesion molecule isoform X1 [K06737]
- TSG101 (128341037): tumor susceptibility gene 101 protein [K12183]
- CHMP4B (128323816): charged multivesicular body protein 4b [K12194]
- CHMP4A (128330295): charged multivesicular body protein 4a [K12194]
- VPS4B (128322962): vacuolar protein sorting-associated protein 4B isoform X1 [K12196]
- VPS4A (128334199): vacuolar protein sorting-associated protein 4A [K12196]
- CHMP1A (128334326): charged multivesicular body protein 1a [K12197]
- CHMP1B (128335701): charged multivesicular body protein 1b [K12197]
- PDCD6IP (128329939): programmed cell death 6-interacting protein isoform X1 [K12200]
- LDLR (128345297): low-density lipoprotein receptor isoform X1 [K12473]
- SCARB1 (128338246): scavenger receptor class B member 1 isoform X1 [K13885]
- CHMP7 (128333868): charged multivesicular body protein 7 isoform X1 [K15053]
- IST1 (128334102): vacuolar protein sorting-associated protein IST1 [K19476]
- TGOLN2 (128333919): trans-Golgi network integral membrane protein [K27870]
